Regulon: Kalax.0005s0166 targets
Species: Kalanchoe marnieriana
Database: PlantRegMap
Method: promoter scan with the factor's binding motif, no further support

Genes with the motif in their promoter (1034):
Kalax.1588s0004, Kalax.0674s0004, Kalax.0159s0002, Kalax.0010s0037, Kalax.0090s0079, Kalax.0399s0018, Kalax.0004s0258, Kalax.0191s0055, Kalax.0202s0005, Kalax.0019s0094, Kalax.0097s0032, Kalax.0520s0013, Kalax.0014s0081, Kalax.0016s0063, Kalax.0268s0027, Kalax.0258s0087, Kalax.0165s0015, Kalax.0011s0062, Kalax.0050s0057, Kalax.0943s0002, Kalax.0003s0067, Kalax.0680s0016, Kalax.0072s0090, Kalax.0141s0016, Kalax.0941s0002,
Kalax.0263s0025, Kalax.0193s0003, Kalax.0031s0097, Kalax.0132s0067, Kalax.0074s0028, Kalax.0019s0007, Kalax.0019s0016, Kalax.0199s0025, Kalax.1139s0006, Kalax.0906s0011, Kalax.0092s0100, Kalax.1064s0007, Kalax.0246s0030, Kalax.0340s0018, Kalax.0703s0005, Kalax.0092s0022, Kalax.0316s0003, Kalax.0632s0010, Kalax.0060s0110, Kalax.0162s0089, Kalax.0059s0030, Kalax.0568s0003, Kalax.0430s0027, Kalax.0214s0017, Kalax.0052s0048,
Kalax.0090s0027, Kalax.0130s0080, Kalax.0174s0042, Kalax.1493s0008, Kalax.0987s0011, Kalax.0097s0088, Kalax.0661s0008, Kalax.0307s0014, Kalax.0352s0054, Kalax.0385s0010, Kalax.1173s0001, Kalax.0337s0032, Kalax.0621s0005, Kalax.0034s0022, Kalax.0954s0004, Kalax.0220s0008, Kalax.0115s0090, Kalax.0271s0003, Kalax.0946s0012, Kalax.0017s0047, Kalax.0776s0019, Kalax.0048s0075, Kalax.0002s0025, Kalax.0305s0009, Kalax.0135s0076,
Kalax.0142s0074, Kalax.0503s0035, Kalax.2667s0001, Kalax.1442s0004, Kalax.0707s0008, Kalax.0445s0010, Kalax.0431s0014, Kalax.0648s0005, Kalax.0896s0011, Kalax.0350s0024, Kalax.0378s0022, Kalax.0122s0002, Kalax.0509s0005, Kalax.0964s0002, Kalax.0224s0041, Kalax.0204s0052, Kalax.0578s0008, Kalax.0527s0023, Kalax.0041s0132, Kalax.0168s0033, Kalax.1045s0003, Kalax.1190s0003, Kalax.0493s0055, Kalax.0415s0019, Kalax.0015s0008,
Kalax.1667s0003, Kalax.0001s0074, Kalax.0140s0043, Kalax.0007s0206, Kalax.1063s0010, Kalax.0006s0213, Kalax.0530s0006, Kalax.0380s0016, Kalax.0393s0024, Kalax.0211s0039, Kalax.0363s0042, Kalax.0052s0066, Kalax.0009s0247, Kalax.0022s0147, Kalax.0067s0055, Kalax.0921s0007, Kalax.0377s0059, Kalax.0199s0011, Kalax.0361s0004, Kalax.0050s0048, Kalax.1467s0001, Kalax.0034s0168, Kalax.0013s0097, Kalax.0011s0066, Kalax.0440s0003,
Kalax.0312s0015, Kalax.0722s0022, Kalax.0366s0032, Kalax.0166s0005, Kalax.0441s0040, Kalax.0004s0081, Kalax.0515s0014, Kalax.0028s0186, Kalax.0603s0009, Kalax.0042s0019, Kalax.0239s0007, Kalax.0124s0041, Kalax.0065s0027, Kalax.0012s0148, Kalax.1339s0004, Kalax.0041s0100, Kalax.0327s0042, Kalax.0869s0011, Kalax.0004s0312, Kalax.0289s0010, Kalax.0006s0245, Kalax.0259s0022, Kalax.0064s0024, Kalax.0603s0010, Kalax.0144s0032,
Kalax.0938s0015, Kalax.0300s0017, Kalax.0864s0007, Kalax.0655s0013, Kalax.0046s0079, Kalax.0559s0012, Kalax.0034s0021, Kalax.0001s0122, Kalax.0012s0142, Kalax.1200s0007, Kalax.1174s0007, Kalax.0243s0016, Kalax.0371s0055, Kalax.0115s0058, Kalax.0204s0031, Kalax.0515s0023, Kalax.0405s0018, Kalax.0333s0039, Kalax.0479s0012, Kalax.0319s0032, Kalax.0599s0016, Kalax.0444s0022, Kalax.0173s0054, Kalax.0056s0085, Kalax.0607s0015,
Kalax.0012s0117, Kalax.0010s0171, Kalax.0502s0018, Kalax.0510s0016, Kalax.0522s0004, Kalax.0164s0060, Kalax.0026s0026, Kalax.0462s0011, Kalax.0565s0029, Kalax.0018s0141, Kalax.0482s0030, Kalax.0034s0081, Kalax.0074s0006, Kalax.0090s0053, Kalax.0307s0016, Kalax.0058s0053, Kalax.0017s0176, Kalax.0108s0071, Kalax.0282s0004, Kalax.0031s0103, Kalax.1383s0006, Kalax.0873s0018, Kalax.0060s0044, Kalax.0670s0030, Kalax.0298s0010,
Kalax.0592s0006, Kalax.0109s0036, Kalax.0327s0043, Kalax.0056s0084, Kalax.0355s0024, Kalax.0393s0005, Kalax.0396s0032, Kalax.0263s0058, Kalax.0024s0168, Kalax.0643s0033, Kalax.0233s0034, Kalax.0006s0164, Kalax.0095s0087, Kalax.0103s0027, Kalax.0034s0023, Kalax.0549s0037, Kalax.1606s0002, Kalax.0091s0001, Kalax.0009s0202, Kalax.0512s0019, Kalax.0103s0082, Kalax.0415s0024, Kalax.0119s0022, Kalax.0781s0010, Kalax.1139s0007,
Kalax.0626s0017, Kalax.0464s0033, Kalax.0856s0015, Kalax.0135s0009, Kalax.0143s0051, Kalax.0155s0048, Kalax.0092s0026, Kalax.0596s0010, Kalax.0669s0016, Kalax.0262s0044, Kalax.0258s0023, Kalax.0428s0023, Kalax.0427s0003, Kalax.0239s0038, Kalax.0013s0081, Kalax.0658s0001, Kalax.0814s0008, Kalax.0510s0011, Kalax.0899s0010, Kalax.0836s0003, Kalax.0135s0045, Kalax.0058s0054, Kalax.0146s0029, Kalax.0233s0022, Kalax.0106s0035,
Kalax.1401s0007, Kalax.0429s0019, Kalax.0427s0002, Kalax.0147s0026, Kalax.0774s0003, Kalax.0119s0016, Kalax.0004s0167, Kalax.0461s0008, Kalax.0140s0073, Kalax.0031s0003, Kalax.0021s0100, Kalax.0069s0012, Kalax.0046s0041, Kalax.0164s0084, Kalax.0773s0004, Kalax.0282s0007, Kalax.0012s0081, Kalax.0468s0034, Kalax.0136s0073, Kalax.0110s0049, Kalax.1153s0010, Kalax.1144s0004, Kalax.0014s0166, Kalax.0445s0049, Kalax.0058s0035,
Kalax.0014s0145, Kalax.0002s0314, Kalax.0638s0012, Kalax.1627s0002, Kalax.0057s0015, Kalax.0470s0002, Kalax.0567s0005, Kalax.0032s0111, Kalax.0234s0070, Kalax.0496s0029, Kalax.0710s0006, Kalax.0104s0014, Kalax.0781s0009, Kalax.0126s0069, Kalax.0421s0043, Kalax.0080s0041, Kalax.0179s0059, Kalax.0046s0020, Kalax.0287s0010, Kalax.0115s0076, Kalax.0345s0012, Kalax.0060s0100, Kalax.0445s0036, Kalax.0508s0019, Kalax.0026s0075,
Kalax.0094s0040, Kalax.0781s0007, Kalax.0115s0059, Kalax.0100s0059, Kalax.0004s0124, Kalax.0059s0005, Kalax.0071s0063, Kalax.0225s0063, Kalax.1113s0001, Kalax.0660s0022, Kalax.0280s0011, Kalax.0091s0090, Kalax.0065s0072, Kalax.0579s0004, Kalax.0289s0028, Kalax.0270s0029, Kalax.0069s0057, Kalax.0280s0012, Kalax.0068s0037, Kalax.0464s0015, Kalax.0086s0022, Kalax.0579s0003, Kalax.0152s0074, Kalax.0683s0007, Kalax.0039s0089,
Kalax.0661s0021, Kalax.0070s0043, Kalax.0267s0004, Kalax.2069s0001, Kalax.0040s0055, Kalax.0068s0034, Kalax.0029s0026, Kalax.0010s0017, Kalax.0002s0315, Kalax.0895s0001, Kalax.0014s0146, Kalax.0432s0033, Kalax.0001s0117, Kalax.0072s0030, Kalax.0041s0032, Kalax.0002s0102, Kalax.0608s0001, Kalax.0110s0033, Kalax.0739s0024, Kalax.0530s0005, Kalax.0181s0009, Kalax.0394s0014, Kalax.0443s0017, Kalax.0107s0026, Kalax.0023s0116,
Kalax.1062s0003, Kalax.0100s0077, Kalax.1601s0002, Kalax.0379s0009, Kalax.0602s0005, Kalax.0058s0115, Kalax.0634s0019, Kalax.1401s0005, Kalax.0730s0005, Kalax.0535s0022, Kalax.1074s0013, Kalax.0019s0157, Kalax.0012s0224, Kalax.0142s0036, Kalax.0317s0007, Kalax.0361s0019, Kalax.0028s0113, Kalax.0226s0033, Kalax.0526s0028, Kalax.0913s0006, Kalax.0959s0005, Kalax.0060s0070, Kalax.0038s0175, Kalax.0173s0009, Kalax.0364s0029,
Kalax.0041s0131, Kalax.0180s0041, Kalax.0014s0039, Kalax.0016s0038, Kalax.0522s0014, Kalax.0402s0030, Kalax.0322s0011, Kalax.0345s0024, Kalax.0044s0115, Kalax.0445s0043, Kalax.0209s0056, Kalax.0232s0050, Kalax.0287s0030, Kalax.0548s0007, Kalax.0108s0054, Kalax.0624s0011, Kalax.0197s0030, Kalax.0299s0035, Kalax.0015s0043, Kalax.0136s0103, Kalax.0277s0036, Kalax.0366s0002, Kalax.0054s0098, Kalax.0155s0029, Kalax.0387s0023,
Kalax.0085s0082, Kalax.0987s0010, Kalax.0063s0002, Kalax.1559s0003, Kalax.0370s0017, Kalax.0067s0077, Kalax.1163s0001, Kalax.1016s0009, Kalax.0601s0005, Kalax.1153s0006, Kalax.0677s0020, Kalax.0560s0009, Kalax.0056s0008, Kalax.0026s0029, Kalax.0385s0020, Kalax.0510s0030, Kalax.0419s0035, Kalax.0082s0081, Kalax.0494s0019, Kalax.0478s0009, Kalax.0150s0064, Kalax.0274s0007, Kalax.0029s0009, Kalax.0554s0015, Kalax.0083s0030,
Kalax.0496s0028, Kalax.0322s0024, Kalax.0002s0139, Kalax.0697s0004, Kalax.1771s0001, Kalax.0102s0094, Kalax.0455s0002, Kalax.0243s0025, Kalax.0702s0015, Kalax.0366s0029, Kalax.1002s0005, Kalax.0172s0068, Kalax.0178s0031, Kalax.0253s0034, Kalax.0097s0022, Kalax.0540s0023, Kalax.0604s0007, Kalax.0682s0004, Kalax.0258s0052, Kalax.0314s0035, Kalax.0124s0043, Kalax.0386s0010, Kalax.0050s0066, Kalax.0370s0034, Kalax.0003s0006,
Kalax.0269s0031, Kalax.0670s0033, Kalax.0023s0072, Kalax.0605s0021, Kalax.0052s0078, Kalax.0025s0035, Kalax.1358s0002, Kalax.0266s0047, Kalax.0210s0060, Kalax.0038s0003, Kalax.0023s0057, Kalax.0669s0031, Kalax.1803s0001, Kalax.0005s0308, Kalax.0103s0070, Kalax.1148s0004, Kalax.0137s0070, Kalax.0216s0035, Kalax.0011s0107, Kalax.0280s0038, Kalax.0155s0002, Kalax.0016s0154, Kalax.0230s0055, Kalax.0722s0004, Kalax.0503s0011,
Kalax.0089s0044, Kalax.0061s0022, Kalax.0103s0035, Kalax.0275s0034, Kalax.0821s0013, Kalax.1302s0011, Kalax.0059s0045, Kalax.0015s0018, Kalax.0152s0052, Kalax.0016s0047, Kalax.0002s0084, Kalax.0152s0094, Kalax.0835s0023, Kalax.0856s0013, Kalax.0054s0086, Kalax.0210s0061, Kalax.0008s0172, Kalax.0110s0060, Kalax.0845s0011, Kalax.0417s0007, Kalax.0550s0017, Kalax.0072s0077, Kalax.0522s0024, Kalax.0494s0015, Kalax.0776s0016,
Kalax.0368s0011, Kalax.0154s0050, Kalax.0931s0012, Kalax.0035s0048, Kalax.0136s0090, Kalax.0066s0001, Kalax.0408s0017, Kalax.0230s0043, Kalax.0114s0121, Kalax.0745s0018, Kalax.0784s0003, Kalax.0848s0004, Kalax.0158s0067, Kalax.0298s0012, Kalax.0108s0017, Kalax.0922s0002, Kalax.0068s0032, Kalax.0254s0029, Kalax.0039s0073, Kalax.0054s0105, Kalax.0465s0013, Kalax.0931s0007, Kalax.0058s0083, Kalax.1817s0003, Kalax.0006s0149,
Kalax.0111s0050, Kalax.0392s0020, Kalax.1276s0001, Kalax.0200s0037, Kalax.0174s0001, Kalax.0670s0027, Kalax.0254s0045, Kalax.0044s0164, Kalax.0238s0032, Kalax.0371s0040, Kalax.0017s0223, Kalax.1401s0002, Kalax.0065s0039, Kalax.0157s0056, Kalax.0921s0008, Kalax.1084s0002, Kalax.0098s0040, Kalax.0239s0045, Kalax.0109s0041, Kalax.1401s0003, Kalax.0352s0014, Kalax.0077s0021, Kalax.0092s0030, Kalax.0034s0010, Kalax.0043s0087,
Kalax.0013s0014, Kalax.0038s0002, Kalax.0084s0089, Kalax.0290s0036, Kalax.1074s0010, Kalax.0605s0020, Kalax.0263s0070, Kalax.0017s0186, Kalax.0299s0033, Kalax.1204s0009, Kalax.0027s0034, Kalax.0360s0052, Kalax.0022s0088, Kalax.0425s0001, Kalax.0660s0021, Kalax.0290s0006, Kalax.0370s0006, Kalax.0027s0103, Kalax.0417s0031, Kalax.0204s0066, Kalax.0771s0020, Kalax.0062s0046, Kalax.0060s0129, Kalax.0483s0010, Kalax.0262s0025,
Kalax.1092s0014, Kalax.1424s0001, Kalax.0030s0035, Kalax.0039s0067, Kalax.0901s0015, Kalax.0004s0225, Kalax.0248s0043, Kalax.0785s0026, Kalax.0261s0005, Kalax.0178s0080, Kalax.0145s0031, Kalax.0099s0043, Kalax.0110s0079, Kalax.0127s0026, Kalax.0038s0138, Kalax.0839s0009, Kalax.0870s0017, Kalax.1182s0014, Kalax.0023s0107, Kalax.1281s0004, Kalax.0092s0076, Kalax.0196s0042, Kalax.0266s0042, Kalax.0190s0037, Kalax.0379s0032,
Kalax.0115s0091, Kalax.0444s0025, Kalax.0164s0015, Kalax.0049s0088, Kalax.0536s0001, Kalax.0170s0034, Kalax.0887s0002, Kalax.0088s0017, Kalax.0350s0002, Kalax.0166s0079, Kalax.0021s0085, Kalax.0066s0095, Kalax.1025s0014, Kalax.0008s0015, Kalax.1148s0003, Kalax.0061s0041, Kalax.0246s0026, Kalax.1190s0004, Kalax.0355s0008, Kalax.0016s0157, Kalax.0269s0046, Kalax.0634s0026, Kalax.0008s0224, Kalax.0706s0020, Kalax.1196s0004,
Kalax.0646s0017, Kalax.0082s0045, Kalax.1105s0009, Kalax.0653s0008, Kalax.0045s0116, Kalax.0530s0036, Kalax.1020s0008, Kalax.0931s0002, Kalax.0329s0046, Kalax.0005s0189, Kalax.0651s0010, Kalax.0006s0161, Kalax.0328s0009, Kalax.1419s0004, Kalax.0091s0030, Kalax.0520s0022, Kalax.0006s0251, Kalax.0520s0012, Kalax.0115s0063, Kalax.0184s0027, Kalax.0335s0048, Kalax.0020s0184, Kalax.1062s0002, Kalax.0305s0011, Kalax.0097s0027,
Kalax.0008s0028, Kalax.1588s0001, Kalax.0134s0003, Kalax.0485s0006, Kalax.0043s0007, Kalax.0322s0010, Kalax.0141s0064, Kalax.1107s0009, Kalax.1203s0004, Kalax.1383s0004, Kalax.0732s0008, Kalax.0221s0022, Kalax.0049s0089, Kalax.0234s0051, Kalax.0068s0101, Kalax.0013s0094, Kalax.0110s0004, Kalax.0001s0030, Kalax.0057s0123, Kalax.1541s0003, Kalax.0016s0029, Kalax.0146s0059, Kalax.0630s0007, Kalax.0242s0017, Kalax.0010s0234,
Kalax.0267s0046, Kalax.0592s0005, Kalax.0022s0163, Kalax.0010s0170, Kalax.0002s0030, Kalax.0773s0022, Kalax.0002s0011, Kalax.0016s0057, Kalax.1995s0001, Kalax.0388s0028, Kalax.0403s0011, Kalax.0731s0007, Kalax.0052s0065, Kalax.0326s0002, Kalax.0361s0037, Kalax.0037s0043, Kalax.0267s0032, Kalax.0062s0090, Kalax.0225s0062, Kalax.1353s0003, Kalax.1020s0001, Kalax.0109s0017, Kalax.0602s0019, Kalax.0114s0114, Kalax.0021s0048,
Kalax.0102s0039, Kalax.0065s0037, Kalax.0017s0027, Kalax.0925s0004, Kalax.0115s0089, Kalax.0008s0031, Kalax.0680s0002, Kalax.0288s0025, Kalax.0339s0023, Kalax.0925s0001, Kalax.0309s0028, Kalax.0017s0225, Kalax.0361s0013, Kalax.1351s0006, Kalax.0022s0197, Kalax.0041s0110, Kalax.0332s0034, Kalax.1114s0008, Kalax.0352s0032, Kalax.0280s0017, Kalax.0405s0010, Kalax.0249s0040, Kalax.0315s0012, Kalax.0401s0004, Kalax.0010s0196,
Kalax.1383s0001, Kalax.0726s0008, Kalax.0067s0119, Kalax.0160s0049, Kalax.0664s0006, Kalax.0132s0011, Kalax.0928s0009, Kalax.0017s0224, Kalax.0336s0002, Kalax.0263s0029, Kalax.0991s0003, Kalax.0397s0002, Kalax.0165s0050, Kalax.0177s0023, Kalax.0012s0247, Kalax.0061s0014, Kalax.0040s0113, Kalax.0049s0081, Kalax.0282s0028, Kalax.0161s0037, Kalax.0444s0023, Kalax.1005s0001, Kalax.0138s0026, Kalax.0895s0008, Kalax.0219s0036,
Kalax.0119s0001, Kalax.0210s0050, Kalax.0336s0033, Kalax.0016s0050, Kalax.0196s0102, Kalax.0510s0013, Kalax.0135s0068, Kalax.0451s0027, Kalax.0010s0252, Kalax.0350s0020, Kalax.0572s0024, Kalax.0191s0042, Kalax.0898s0012, Kalax.0136s0082, Kalax.0333s0029, Kalax.0349s0012, Kalax.0059s0031, Kalax.0081s0099, Kalax.0001s0149, Kalax.0363s0026, Kalax.1194s0008, Kalax.0659s0014, Kalax.0130s0024, Kalax.0015s0127, Kalax.0133s0042,
Kalax.0164s0057, Kalax.0164s0053, Kalax.0485s0027, Kalax.1304s0005, Kalax.1427s0001, Kalax.0011s0054, Kalax.0648s0003, Kalax.0006s0150, Kalax.0425s0011, Kalax.0783s0022, Kalax.0360s0032, Kalax.1351s0005, Kalax.0579s0028, Kalax.0754s0004, Kalax.0598s0015, Kalax.0835s0005, Kalax.0073s0101, Kalax.0733s0011, Kalax.0960s0008, Kalax.0008s0115, Kalax.0157s0026, Kalax.0785s0008, Kalax.0102s0040, Kalax.0857s0003, Kalax.0184s0004,
Kalax.0363s0041, Kalax.0056s0076, Kalax.1253s0001, Kalax.0655s0014, Kalax.0005s0306, Kalax.0938s0008, Kalax.0129s0052, Kalax.0148s0047, Kalax.0661s0009, Kalax.0005s0150, Kalax.1614s0001, Kalax.0136s0089, Kalax.0168s0030, Kalax.0802s0012, Kalax.0008s0036, Kalax.0536s0024, Kalax.0075s0052, Kalax.0229s0014, Kalax.0055s0052, Kalax.0007s0093, Kalax.0646s0023, Kalax.0004s0166, Kalax.0493s0046, Kalax.0179s0062, Kalax.0249s0044,
Kalax.1510s0001, Kalax.1170s0003, Kalax.0308s0034, Kalax.0964s0003, Kalax.1005s0011, Kalax.0082s0001, Kalax.1374s0003, Kalax.0094s0038, Kalax.0486s0004, Kalax.0670s0032, Kalax.0371s0039, Kalax.0021s0084, Kalax.0406s0008, Kalax.0002s0334, Kalax.1033s0001, Kalax.0341s0046, Kalax.0114s0109, Kalax.0057s0053, Kalax.0637s0017, Kalax.0299s0004, Kalax.0009s0192, Kalax.0028s0074, Kalax.0020s0144, Kalax.0840s0010, Kalax.1262s0003,
Kalax.0835s0020, Kalax.0038s0022, Kalax.0278s0011, Kalax.0201s0056, Kalax.0164s0066, Kalax.0513s0020, Kalax.0024s0112, Kalax.0100s0096, Kalax.0351s0058, Kalax.0396s0002, Kalax.0034s0195, Kalax.0038s0094, Kalax.0646s0027, Kalax.1142s0008, Kalax.0375s0009, Kalax.0019s0105, Kalax.0370s0018, Kalax.0467s0016, Kalax.0124s0040, Kalax.0503s0034, Kalax.0060s0051, Kalax.0029s0044, Kalax.0414s0005, Kalax.0655s0021, Kalax.1556s0003,
Kalax.0412s0026, Kalax.0204s0067, Kalax.0089s0011, Kalax.0872s0014, Kalax.0207s0012, Kalax.0049s0139, Kalax.0112s0086, Kalax.0035s0134, Kalax.0196s0094, Kalax.0013s0103, Kalax.0276s0046, Kalax.0145s0019, Kalax.1364s0001, Kalax.0793s0009, Kalax.0566s0016, Kalax.0164s0012, Kalax.0056s0007, Kalax.0120s0064, Kalax.0872s0019, Kalax.0157s0030, Kalax.0871s0012, Kalax.0745s0010, Kalax.0025s0034, Kalax.0114s0063, Kalax.0166s0042,
Kalax.3025s0001, Kalax.0026s0016, Kalax.0208s0026, Kalax.0268s0026, Kalax.0241s0038, Kalax.0066s0004, Kalax.0586s0028, Kalax.0839s0012, Kalax.0147s0055, Kalax.0445s0044, Kalax.0572s0023, Kalax.0116s0009, Kalax.0284s0016, Kalax.1325s0009, Kalax.0287s0043, Kalax.0166s0002, Kalax.0361s0033, Kalax.0746s0017, Kalax.1214s0005, Kalax.0982s0003, Kalax.0126s0068, Kalax.0060s0069, Kalax.0385s0050, Kalax.0011s0060, Kalax.0144s0050,
Kalax.0860s0010, Kalax.0064s0104, Kalax.1276s0002, Kalax.0507s0019, Kalax.0067s0044, Kalax.0017s0014, Kalax.0957s0006, Kalax.1165s0008, Kalax.0513s0004, Kalax.0059s0082, Kalax.0903s0005, Kalax.0586s0029, Kalax.1165s0011, Kalax.0525s0017, Kalax.0076s0029, Kalax.0008s0116, Kalax.0126s0030, Kalax.0347s0041, Kalax.0216s0034, Kalax.0021s0105, Kalax.0107s0030, Kalax.0431s0019, Kalax.0161s0029, Kalax.0040s0121, Kalax.0827s0002,
Kalax.0240s0016, Kalax.0634s0018, Kalax.0137s0079, Kalax.0001s0177, Kalax.0794s0009, Kalax.0001s0275, Kalax.0256s0036, Kalax.1325s0010, Kalax.0369s0012, Kalax.0931s0006, Kalax.0026s0078, Kalax.0003s0007, Kalax.0075s0008, Kalax.0785s0023, Kalax.0173s0053, Kalax.0509s0021, Kalax.1063s0009, Kalax.0285s0039, Kalax.0499s0006, Kalax.0079s0075, Kalax.0399s0031, Kalax.0360s0023, Kalax.0058s0031, Kalax.0215s0020, Kalax.0068s0111,
Kalax.0092s0029, Kalax.0174s0021, Kalax.0016s0122, Kalax.0087s0018, Kalax.0072s0045, Kalax.0136s0074, Kalax.0326s0001, Kalax.0427s0007, Kalax.1055s0009, Kalax.0972s0003, Kalax.0831s0011, Kalax.0787s0015, Kalax.0030s0033, Kalax.0022s0007, Kalax.0932s0003, Kalax.0037s0097, Kalax.0194s0043, Kalax.0107s0047, Kalax.0130s0078, Kalax.0390s0009, Kalax.0022s0025, Kalax.0019s0162, Kalax.0057s0113, Kalax.0471s0007, Kalax.0307s0043,
Kalax.0202s0008, Kalax.0619s0009, Kalax.0003s0019, Kalax.0661s0029, Kalax.0856s0004, Kalax.0049s0082, Kalax.0027s0117, Kalax.0830s0001, Kalax.0329s0033, Kalax.0197s0011, Kalax.0408s0028, Kalax.0068s0087, Kalax.0873s0008, Kalax.0097s0033, Kalax.0581s0016, Kalax.0493s0047, Kalax.0012s0149, Kalax.0106s0021, Kalax.0510s0010, Kalax.0132s0030, Kalax.0038s0123, Kalax.0045s0107, Kalax.0370s0033, Kalax.0427s0022, Kalax.1087s0009,
Kalax.0108s0009, Kalax.0170s0033, Kalax.0020s0116, Kalax.0272s0038, Kalax.0082s0035, Kalax.0049s0138, Kalax.0026s0072, Kalax.1695s0002, Kalax.0139s0072
